Arginine and proline metabolism in Azohydromonas australica DSM 1124
Subsystem of EMBL GEMs Azohydromonas australica DSM 1124, a genome-scale metabolic model of Azohydromonas australica DSM 1124. It holds 31 reactions and 37 genes.
The model file names no subsystems; reactions are grouped by the subsystem or pathway that their identifiers have in BiGG, VMH, KEGG or MetaCyc, so a group may be only a fragment of its pathway.

reaction | equation | compartment | EC | gene rule | PMID
ACODA: Acetylornithine deacetylase | N2-Acetyl-L-ornithine + H2O => Acetate + Ornithine | cytosol | 3.5.1.16 | WP_028997813.1 | -
OCBT: Ornithine carbamoyltransferase | Carbamoyl phosphate + Ornithine <=> L-Citrulline + H+ + Phosphate | cytosol | 2.1.3.3 | WP_028998717.1 or WP_028999330.1 or WP_051244118.1 | -
ARGSS: Argininosuccinate synthase | L-Aspartate + ATP + L-Citrulline => AMP + N(omega)-(L-Arginino)succinate + H+ + Diphosphate | cytosol | 6.3.4.5 | WP_028998710.1 | -
ARGSL: Argininosuccinate lyase | N(omega)-(L-Arginino)succinate <=> L-Arginine + Fumarate | cytosol | 4.3.2.1 | WP_028998710.1 or WP_028999394.1 | -
ARGDC: Arginine decarboxylase | L-Arginine + H+ => Agmatine + CO2 | cytosol | 4.1.1.19 | WP_028997908.1 | -
AGMT: Agmatinase | Agmatine + H2O => Putrescine + Urea | cytosol | 3.5.3.11 | WP_028997407.1 | -
PTRCTA: Putrescine Transaminase | 2-Oxoglutarate + Putrescine => 4-Aminobutanal + L-Glutamate | cytosol | 2.6.1.82 | - | -
ABUTD: Aminobutyraldehyde dehydrogenase | 4-Aminobutanal + H2O + Nicotinamide adenine dinucleotide => 4-Aminobutanoate + 2 H+ + Nicotinamide adenine dinucleotide - reduced | cytosol | 1.2.1.3 | WP_028999950.1 | -
ABTA: 4-aminobutyrate transaminase | 4-Aminobutanoate + 2-Oxoglutarate => L-Glutamate + Succinic semialdehyde | cytosol | 2.6.1.19 | WP_028999256.1 or WP_028999329.1 | -
ACGS: N-acetylglutamate synthase | Acetyl-CoA + L-Glutamate => N-Acetyl-L-glutamate + Coenzyme A + H+ | cytosol | 2.3.1.1 | WP_028997733.1 or WP_043459303.1 or WP_084151252.1 | -
ACGK: Acetylglutamate kinase | N-Acetyl-L-glutamate + ATP => N-Acetyl-L-glutamyl 5-phosphate + ADP | cytosol | 2.7.2.8 | WP_028997757.1 | -
AGPR: N-acetyl-g-glutamyl-phosphate reductase | N-Acetyl-L-glutamate 5-semialdehyde + Nicotinamide adenine dinucleotide phosphate + Phosphate <=> N-Acetyl-L-glutamyl 5-phosphate + H+ + Nicotinamide adenine dinucleotide phosphate - reduced | cytosol | 1.2.1.38 | WP_029001566.1 | -
ACOTA: Acetylornithine transaminase | N2-Acetyl-L-ornithine + 2-Oxoglutarate <=> N-Acetyl-L-glutamate 5-semialdehyde + L-Glutamate | cytosol | 2.6.1.11 | WP_028999329.1 or WP_051244568.1 | -
NACODA: N-acetylornithine deacetylase | N-Acetyl-L-glutamate 5-semialdehyde + H2O => Acetate + L-Glutamate 5-semialdehyde | cytosol | - | WP_028997813.1 | -
G5SADs: L-glutamate 5-semialdehyde dehydratase (spontaneous) | L-Glutamate 5-semialdehyde => 1-Pyrroline-5-carboxylate + H+ + H2O | cytosol | - | none (spontaneous) | -
P5CD: 1-pyrroline-5-carboxylate dehydrogenase | 1-Pyrroline-5-carboxylate + 2 H2O + Nicotinamide adenine dinucleotide => L-Glutamate + H+ + Nicotinamide adenine dinucleotide - reduced | cytosol | 1.5.1.12 | WP_028997147.1 or WP_028998529.1 or WP_028999944.1 | -
GLU5K: Glutamate 5-kinase | ATP + L-Glutamate => ADP + L-Glutamate 5-phosphate | cytosol | 2.7.2.11 | WP_028996463.1 | -
G5SD: Glutamate-5-semialdehyde dehydrogenase | L-Glutamate 5-phosphate + H+ + Nicotinamide adenine dinucleotide phosphate - reduced => L-Glutamate 5-semialdehyde + Nicotinamide adenine dinucleotide phosphate + Phosphate | cytosol | 1.2.1.41 | WP_028996893.1 | -
P5CR: Pyrroline-5-carboxylate reductase | 1-Pyrroline-5-carboxylate + 2 H+ + Nicotinamide adenine dinucleotide phosphate - reduced => Nicotinamide adenine dinucleotide phosphate + L-Proline | cytosol | 1.5.1.2 | WP_029001544.1 | -
PROD2: Proline dehydrogenase | Flavin adenine dinucleotide oxidized + L-Proline => 1-Pyrroline-5-carboxylate + Flavin adenine dinucleotide reduced + H+ | cytosol | 1.5.99.8 | WP_028999944.1 | -
GHBDHx: Gamma-hydroxybutyrate dehydrogenase (NADH) | H+ + Nicotinamide adenine dinucleotide - reduced + Succinic semialdehyde <=> Gamma-hydroxybutyrate + Nicotinamide adenine dinucleotide | cytosol | 1.1.1.61 | WP_029001600.1 | -
SSALx: Succinate-semialdehyde dehydrogenase (NAD) | H2O + Nicotinamide adenine dinucleotide + Succinic semialdehyde => 2 H+ + Nicotinamide adenine dinucleotide - reduced + Succinate | cytosol | 1.2.1.24 | WP_028999262.1 or WP_029000971.1 or WP_029001961.1 | -
SSALy: Succinate-semialdehyde dehydrogenase (NADP) | H2O + Nicotinamide adenine dinucleotide phosphate + Succinic semialdehyde => 2 H+ + Nicotinamide adenine dinucleotide phosphate - reduced + Succinate | cytosol | 1.2.1.79 | WP_028996566.1 or WP_028999262.1 or WP_029001036.1 or WP_029001961.1 or WP_051243754.1 | -
ARUH: L Arginine pyruvate transaminase | L-Arginine + Pyruvate <=> L-Alanine + 2-Oxoarginine | cytosol | 2.6.1.84 | WP_028997525.1 | -
OARGDC: Oxoarginine decarboxylase | H+ + 2-Oxoarginine => CO2 + 4-Guanidinobutanal | cytosol | 4.1.1.75 | - | -
GDBTALDH: 4 Guanidinobutanoate | H2O + Nicotinamide adenine dinucleotide + 4-Guanidinobutanal => 2 H+ + Nicotinamide adenine dinucleotide - reduced + 4 Guanidinobutanoate | cytosol | 1.2.1.54 | WP_029001751.1 | -
GUDBUTNAH: 4-Guanidinobutanoate amidinohydrolase | H2O + 4 Guanidinobutanoate => 4-Aminobutanoate + Urea | cytosol | 3.5.3.7 | - | -
ORNCD: Ornithine cyclodeaminase | Ornithine => Ammonium + L-Proline | cytosol | 4.3.1.12 | WP_084151144.1 | -
ORNTA: Ornithine transaminase | 2-Oxoglutarate + Ornithine => L-Glutamate + L-Glutamate 5-semialdehyde | cytosol | 2.6.1.13 | WP_051244568.1 | -
AMPTASEPG: Aminopeptidase (pro-gly) | H2O + L-Prolinylglycine => Glycine + L-Proline | cytosol | - | WP_028998130.1 or WP_028998932.1 | -
CBPS: Carbamoyl-phosphate synthase (glutamine-hydrolysing) | 2 ATP + L-Glutamine + H2O + Bicarbonate => 2 ADP + Carbamoyl phosphate + L-Glutamate + 2 H+ + Phosphate | cytosol | 6.3.5.5 | WP_029000405.1 or WP_029000406.1 or (WP_029000405.1 and WP_029000406.1) | -